Pathway: Teichoic acid biosynthesis - Actinoplanes sichuanensis
KEGG pathway asic00552
Organism: Actinoplanes sichuanensis (Prokaryotes > Bacteria > Actinomycetota > Actinoplanes)
Derived from the reference map by orthology, which does not show that the pathway is active here.
Class: Metabolism > Glycan biosynthesis and metabolism

[Reactions]
* di-trans,poly-cis-Undecaprenyl diphosphate => di-trans,poly-cis-Undecaprenyl phosphate. di-trans,poly-cis-Undecaprenyl diphosphate + H2O <=> di-trans,poly-cis-Undecaprenyl phosphate + Orthophosphate (R05627, EC 3.6.1.27). Catalysed by undecaprenyl-diphosphatase: Q0Z83_030940.
* N-Acetyl-alpha-D-glucosaminyl-diphospho-ditrans,octacis-undecaprenol + UDP-N-acetyl-D-mannosamine => N-Acetyl-beta-D-mannosaminyl-(1->4)-N-acetyl-alpha-D-glucosaminyl-diphospho-ditrans,octacis-undecaprenol. UDP-N-acetyl-D-mannosamine + N-Acetyl-alpha-D-glucosaminyl-diphospho-ditrans,octacis-undecaprenol <=> N-Acetyl-beta-D-mannosaminyl-(1->4)-N-acetyl-alpha-D-glucosaminyl-diphospho-ditrans,octacis-undecaprenol + UDP (R06129, EC 2.4.1.187). Catalysed by N-acetylglucosaminyldiphosphoundecaprenol N-acetyl-beta-D-mannosaminyltransferase: Q0Z83_087710.
* CDP-glycerol + 4-O-[(2R)-1-Glycerophospho]-N-acetyl-beta-D-mannosaminyl-(1->4)-N-acetyl-alpha-D-glucosaminyl-diphospho-ditrans,octacis-undecaprenol => PolyGroP-WTA. n CDP-glycerol + 4-O-[(2R)-1-Glycerophospho]-N-acetyl-beta-D-mannosaminyl-(1->4)-N-acetyl-alpha-D-glucosaminyl-diphospho-ditrans,octacis-undecaprenol <=> n CMP + PolyGroP-WTA (R12861, EC 2.7.8.12). Catalysed by CDP-glycerol glycerophosphotransferase: Q0Z83_095230.
